Rrh
Organism: Mus musculus (translated from human by orthology)
Identifier: O35214
Protein name: Visual pigment-like receptor peropsin

Regulation collected from pathway and interaction resources:
- Tgfbr1 (TGF-beta receptor type-1) acts on Rrh [HPRD, PhosphoPoint; PMID 15761153]